Organism: Mus musculus (translated from human by orthology)

Regulation collected from pathway and interaction resources:
Ar (Androgen receptor) regulates transcription of [this gene product] [HTRIdb; PMID 20610535]

Target: Ttc28
Identifier: A0A0A0MQN9